# Carbohydrate metabolism > nucleotide sugar biosynthesis > UDP-L-arabinose biosynthesis > salvage biosynthesis > L-arabinose kinase

Organism: Chenopodium quinoa
Source: MapMan bin assignment (MapMan store resource 546)

Genes assigned to this bin (2):
- aur62020642-ra
- aur62038736-ra

Identifier: 3.13.7.2.1
Parent bin: Carbohydrate metabolism > nucleotide sugar biosynthesis > UDP-L-arabinose biosynthesis > salvage biosynthesis
